Gut microbiome atlas model msp_1636: Galactose metabolism
Organism: unclassified Prevotella (metagenomic species pangenome msp_1636)
16 reactions.
The model file names no subsystems; reactions are grouped by the subsystem or pathway that their identifiers have in BiGG, VMH, KEGG or MetaCyc, so a group may be only a fragment of its pathway.

1. UDPglucose 4-epimerase, EC 5.1.3.2
   UDP-glucose ⇌ UDP-galactose  (cytosol)

2. UDP-D-galactopyranose furanomutase, EC 5.4.99.9
   UDP-galactose ⇌ UDP-D-galacto-1,4-furanose  (cytosol)

3. Galactosylglycerol galactohydrolase, EC 3.2.1.22
   H2O + Galactosylglycerol → Glycerol + Galactose  (cytosol)

4. ATP:D-galactose 1-phosphotransferase, EC 2.7.1.6
   ATP + Galactose → ADP + D-Galactose 1-phosphate  (cytosol)

5. 1-alpha-D-Galactosyl-myo-inositol galactohydrolase, EC 3.2.1.22
   H2O + Galactinol → Galactose + L-Inositol  (cytosol)

6. Epimelibiose galactohydrolase, EC 3.2.1.22
   H2O + Epimelibiose → Galactose + D-Mannose  (cytosol)

7. Melibiitol galactohydrolase, EC 3.2.1.22
   H2O + Melibiitol → Galactose + Sorbitol  (cytosol)

8. ATP:D-tagatose-6-phosphate 1-phosphotransferase, EC 2.7.1.11, 2.7.1.144, 2.7.1.145, 2.7.1.56
   ATP + D-Tagatose 6-phosphate → ADP + D-Tagatose 1,6-biphosphate  (cytosol)

9. ITP:D-Tagatose 6-phosphate 1-phosphotransferase, EC 2.7.1.11
   ITP + D-Tagatose 6-phosphate ⇌ IDP + D-Tagatose 1,6-biphosphate  (cytosol)

10. CTP:D-Tagatose 6-phosphate 1-phosphotransferase, EC 2.7.1.11
   CTP + D-Tagatose 6-phosphate → CDP + D-Tagatose 1,6-biphosphate  (cytosol)

11. UTP:D-Tagatose 6-phosphate 1-phosphotransferase, EC 2.7.1.11
   UTP + D-Tagatose 6-phosphate → UDP + D-Tagatose 1,6-biphosphate  (cytosol)

12. a-galactosidase (stachyose), EC 3.2.1.22
   H2O + Stachyose → Galactose + Melitose  (cytosol)

13. Raffinose galactohydrolase, EC 3.2.1.22
   H2O + Melitose → Sucrose + Galactose  (cytosol)

14. alpha-D-Glucoside glucohydrolase, EC 3.2.1.20, 3.2.1.26, 3.2.1.48
   H2O + Sucrose → D-Glucose + D-Fructose  (cytosol)

15. rxn03838, EC 3.2.1.22
   H2O + Manninotriose → Galactose + Melibiose  (cytosol)

16. alpha-D-Glucoside glucohydrolase, EC 3.2.1.20, 3.2.1.22
   H2O + Melibiose → D-Glucose + Galactose  (cytosol)